Virion - Ebolavirus, Lyssavirus and Morbillivirus - Oryzias latipes (Japanese medaka)
KEGG pathway ola03265
Organism: Oryzias latipes (Japanese medaka) (Eukaryotes > Animals > Fishes > other Teleostei)
Derived from the reference map by orthology, which does not show that the pathway is active here.
Class: Genetic Information Processing > Information processing in viruses

## Genes
* nradd (101163518): tumor necrosis factor receptor superfamily member 16 [K02583]
* ngfrb (101166088): tumor necrosis factor receptor superfamily member 16 [K02583]
* ngfra (101170271): tumor necrosis factor receptor superfamily member 16 [K02583]
* 101157860: membrane cofactor protein isoform X1 [K04007]
* chrna1 (101162966): nicotinic acetylcholine receptor alpha-1 [K04803]
* 101168231: nicotinic acetylcholine receptor alpha-1 [K04803]
* ncam1b (101167636): neural cell adhesion molecule 1 isoform X1 [K06491]
* ncam2a (101169522): neural cell adhesion molecule 2 isoform X1 [K06491]
* ncam3 (101170789): neural cell adhesion molecule 1 [K06491]
* ncam1a (101173164): neural cell adhesion molecule 1 isoform X12 [K06491]
* npc1 (101159535): Niemann-Pick C1 protein [K12385]
